Organism: Eucalyptus grandis
Source: MapMan bin assignment (PLAZA 5.0)

Genes assigned to this bin (2):
- LOC104423086 (protein MODIFIED TRANSPORT TO THE VACUOLE 1)
- LOC104449904 (protein MODIFIED TRANSPORT TO THE VACUOLE 1)

MapMan bin: Vesicle trafficking > post-Golgi trafficking > clathrin coated vesicle (CCV) machinery > CCV accessory factor activities > regulatory protein (MTV1)
Identifier: 22.3.1.8.3
Parent bin: Vesicle trafficking > post-Golgi trafficking > clathrin coated vesicle (CCV) machinery > CCV accessory factor activities
